2666183.42 (emmamglass/ProbioticsAndWomensHealth): Riboflavin metabolism
Organism: Pseudomonas juntendi
10 reactions and 13 genes.
The model file names no subsystems; reactions are grouped by the subsystem or pathway that their identifiers have in BiGG, VMH, KEGG or MetaCyc, so a group may be only a fragment of its pathway.
Identifiers like erm:EYR00_04730 are KEGG genes, often of other species, which seem to stand in for this genome's matching genes.

1. 5-amino-6-(5-phosphoribitylamino)uracil phosphatase, EC 3.1.3.-, 3.1.3.104
   5-Amino-6--5-phosphoribitylaminouracil + H2O => 4--1-D-Ribitylamino-5-aminouracil + Phosphate  (cytosol)
   Genes: erm:EYR00_04730 or ppud:DW66_5479

2. 5-amino-6-(D-ribitylamino)uracil butanedionetransferase, EC 2.5.1.78
   3-4-dihydroxy-2-butanone4-phosphate + 4--1-D-Ribitylamino-5-aminouracil => 6-7-Dimethyl-8--1-D-ribityllumazine + 2 H2O + Phosphate + H+  (cytosol)
   Genes: ppu:PP_0517

3. 6,7-Dimethyl-8-(1-D-ribityl)lumazine:6,7-dimethyl-8-(1-D-ribityl), EC 2.5.1.9
   H+ + 2 6-7-Dimethyl-8--1-D-ribityllumazine => Riboflavin + 4--1-D-Ribitylamino-5-aminouracil  (cytosol)
   Genes: ppu:PP_0515 or ppu:PP_2916

4. ATP:riboflavin 5'-phosphotransferase, EC 2.7.1.26
   ATP + Riboflavin <=> ADP + FMN  (cytosol)
   Genes: ppud:DW66_0621 or sbr:SY1_23010

5. Fmn Hydrolase, EC 3.1.3.-, 3.1.3.102, 3.1.3.2
   FMN + H2O => Riboflavin + Phosphate + H+  (cytosol)
   Genes: erm:EYR00_04730 or ppud:DW66_5479

6. ATP:FMN adenylyltransferase, EC 2.7.7.2
   ATP + FMN => PPi + FAD  (cytosol)
   Genes: ppud:DW66_0621 or sbr:SY1_23010

7. 5-Amino-6-(5-Phosphoribitylamino)Uracil:Nadp+ 1'-Oxidoreductase, EC 1.1.1.193
   NADP + 5-Amino-6--5-phosphoribitylaminouracil <=> NADPH + H+ + 5-Amino-6--5-phosphoribosylaminouracil  (cytosol)
   Genes: ppu:PP_0514

8. 3,4-Dihydroxy-2-butanone 4-phosphate synthase, EC 4.1.99.12
   D-Ribulose5-phosphate => Formate + H+ + 3-4-dihydroxy-2-butanone4-phosphate  (cytosol)
   Genes: pput:L483_02780 or psv:PVLB_22625 or ppuh:B479_16280

9. GTP 7,8-8,9-dihydrolase (diphosphate-forming), EC 3.5.4.25
   3 H2O + GTP => PPi + Formate + 3 H+ + 2,5-Diamino-6-(5'-phosphoribosylamino)-4-pyrimidineone  (cytosol)
   Genes: psv:PVLB_22625 or ppuh:B479_16280 or arn:CGK93_10245 or ppuh:B479_03100

10. 2,5-Diamino-6-hydroxy-4-(5-phosphoribosylamino)-pyrimidine 2-aminohydrolase, EC 3.5.4.26
   2,5-Diamino-6-(5'-phosphoribosylamino)-4-pyrimidineone + H2O + H+ => 5-Amino-6--5-phosphoribosylaminouracil + NH3  (cytosol)
   Genes: ppu:PP_0514